Arginine biosynthesis - Aeromicrobium chenweiae
KEGG pathway aez00220
Organism: Aeromicrobium chenweiae (Prokaryotes > Bacteria > Actinomycetota > Aeromicrobium)
Derived from the reference map by orthology, which does not show that the pathway is active here.
Class: Metabolism > Amino acid metabolism

## Ornithine biosynthesis, glutamate => ornithine (module M00028, complete in this genome)
1) L-Glutamate => N-Acetyl-L-glutamate. Acetyl-CoA + L-Glutamate <=> CoA + N-Acetyl-L-glutamate (R00259, EC 2.3.1.1). Catalysed by glutamate N-acetyltransferase / amino-acid N-acetyltransferase: C3E78_10045; N-acetylglutamate synthase: C3E78_12950.
2) N-Acetyl-L-glutamate => N-Acetyl-L-glutamate 5-phosphate. ATP + N-Acetyl-L-glutamate <=> ADP + N-Acetyl-L-glutamate 5-phosphate (R02649, EC 2.7.2.8). Catalysed by acetylglutamate kinase: argB (C3E78_10040).
3) N-Acetyl-L-glutamate 5-phosphate => N-Acetyl-L-glutamate 5-semialdehyde. N-Acetyl-L-glutamate 5-semialdehyde + Orthophosphate + NADP+ <=> N-Acetyl-L-glutamate 5-phosphate + NADPH + H+ (R03443, EC 1.2.1.38). Catalysed by N-acetyl-gamma-glutamyl-phosphate reductase: C3E78_10050.
4) N-Acetyl-L-glutamate 5-semialdehyde => N-Acetylornithine. N-Acetylornithine + 2-Oxoglutarate <=> N-Acetyl-L-glutamate 5-semialdehyde + L-Glutamate (R02283, EC 2.6.1.11). Catalysed by acetylornithine/N-succinyldiaminopimelate aminotransferase: C3E78_10035.
5) N-Acetylornithine => L-Ornithine. N-Acetylornithine + H2O <=> Acetate + L-Ornithine (R00669, EC 3.5.1.16). Catalysed by acetylornithine deacetylase: C3E78_17410. Alternatively: N-Acetylornithine + L-Glutamate <=> L-Ornithine + N-Acetyl-L-glutamate (R02282, EC 2.3.1.35). Catalysed by glutamate N-acetyltransferase / amino-acid N-acetyltransferase: C3E78_10045.

## Ornithine-ammonia cycle (module M00978, complete in this genome)
1) Ammonia => L-Glutamine. ATP + L-Glutamate + Ammonia <=> ADP + Orthophosphate + L-Glutamine (R00253, EC 6.3.1.2). Catalysed by glutamine synthetase: glnA (C3E78_06530), glnA (C3E78_06795), C3E78_07740.
2) L-Glutamine => Carbamoyl phosphate. 2 ATP + L-Glutamine + HCO3- + H2O <=> 2 ADP + Orthophosphate + L-Glutamate + Carbamoyl phosphate (R00575, EC 6.3.5.5). Catalysed by carbamoyl-phosphate synthase large subunit: carB (C3E78_10210); carbamoyl-phosphate synthase small subunit: C3E78_10215.
3) Carbamoyl phosphate => L-Citrulline. Carbamoyl phosphate + L-Ornithine <=> Orthophosphate + L-Citrulline (R01398, EC 2.1.3.3). Catalysed by ornithine carbamoyltransferase: argF (C3E78_09060), argF (C3E78_10030).
4) L-Citrulline => N-(L-Arginino)succinate. ATP + L-Citrulline + L-Aspartate <=> AMP + Diphosphate + N-(L-Arginino)succinate (R01954, EC 6.3.4.5). Catalysed by argininosuccinate synthase: C3E78_10055.
5) N-(L-Arginino)succinate => L-Arginine. N-(L-Arginino)succinate <=> Fumarate + L-Arginine (R01086, EC 4.3.2.1). Catalysed by argininosuccinate lyase: argH (C3E78_10020).
6) L-Arginine => CO2 + Ammonia. L-Arginine + 2 H2O <=> L-Ornithine + CO2 + 2 Ammonia (R13308, EC 3.5.3.27). Catalysed by arginine dihydrolase: C3E78_14780.

## Further reactions
N-Acetyl-L-citrulline => L-Citrulline. N-Acetyl-L-citrulline + H2O <=> Acetate + L-Citrulline (R09107, EC 3.5.1.16). Catalysed by acetylornithine deacetylase: C3E78_17410.
Ammonia <=> Carbamoyl phosphate. ATP + Ammonia + HCO3- <=> ADP + Carbamoyl phosphate + H2O (R00150, EC 2.7.2.2). Catalysed by carbamate kinase: arcC (C3E78_09055).
L-Glutamate <=> Ammonia. L-Glutamate + NADP+ + H2O <=> 2-Oxoglutarate + Ammonia + NADPH + H+ (R00248, EC 1.4.1.4). Catalysed by glutamate dehydrogenase (NADP+): C3E78_07715.
L-Arginine <=> L-Citrulline. L-Arginine + H2O <=> L-Citrulline + Ammonia (R00552, EC 3.5.3.6). Catalysed by arginine deiminase: C3E78_00335, C3E78_09065.
L-Glutamine => Ammonia. L-Glutamine + H2O <=> L-Glutamate + Ammonia (R00256, EC 3.5.1.2, 6.3.5.5). Catalysed by glutaminase: C3E78_08645, C3E78_13470; carbamoyl-phosphate synthase large subunit: carB; carbamoyl-phosphate synthase small subunit: C3E78_10215; phosphoribosylformylglycinamidine synthase subunit PurQ / glutaminase: C3E78_01785.
Urea => Ammonia + HCO3-. Urea + 2 H2O <=> HCO3- + 2 Ammonia (R13420, EC 3.5.1.5). Catalysed by urease subunit alpha: ureC (C3E78_09000); urease subunit beta: C3E78_08995; urease subunit gamma: C3E78_08985.
2-Oxoglutarate => L-Glutamate. L-Alanine + 2-Oxoglutarate <=> Pyruvate + L-Glutamate (R00258, EC 2.6.1.2). Catalysed by alanine-synthesizing transaminase: C3E78_07215.

## Modules complete in this genome
Ornithine biosynthesis, glutamate => ornithine (M00028)
Arginine biosynthesis, ornithine => arginine (M00844)
Ornithine-ammonia cycle (M00978)
